# GOT2
Organism: Homo sapiens

Predicted complexes listed under this subunit:
- GOT2, GLRX [hu.MAP]
- GOT2, AGXT [hu.MAP2]
- GOT2, OXCT1, GPT2 [hu.MAP]